A KEGG organism pathway
Organism: Loigolactobacillus backii (Prokaryotes > Bacteria > Bacilli > Loigolactobacillus)
The steps and any description are KEGG's general ones. This genome's genes are matched to them by orthology.

Reactions
- L-Leucine <=> 4-Methyl-2-oxopentanoate. L-Leucine + 2-Oxoglutarate <=> 4-Methyl-2-oxopentanoate + L-Glutamate (R01090, EC 2.6.1.42). Catalysed by branched-chain amino acid aminotransferase: AYR52_11635.
- Enzyme N6-(dihydrolipoyl)lysine => Enzyme N6-(lipoyl)lysine. Enzyme N6-(dihydrolipoyl)lysine + NAD+ <=> Enzyme N6-(lipoyl)lysine + NADH + H+ (R07618, EC 1.8.1.4). Catalysed by dihydrolipoyl dehydrogenase: AYR52_10640.
- Acetyl-CoA + Acetoacetyl-CoA => (S)-3-Hydroxy-3-methylglutaryl-CoA. (S)-3-Hydroxy-3-methylglutaryl-CoA + CoA <=> Acetyl-CoA + H2O + Acetoacetyl-CoA (R01978, EC 2.3.3.10). Catalysed by hydroxymethylglutaryl-CoA synthase: AYR52_05050.
- (S)-3-Hydroxyisobutyrate <=> (S)-Methylmalonate semialdehyde. (S)-3-Hydroxyisobutyrate + NAD+ <=> (S)-Methylmalonate semialdehyde + NADH + H+ (R05066, EC 1.1.1.31). Catalysed by 3-hydroxyisobutyrate dehydrogenase: AYR52_09155.
- L-Valine <=> 3-Methyl-2-oxobutanoic acid. L-Valine + 2-Oxoglutarate <=> 3-Methyl-2-oxobutanoic acid + L-Glutamate (R01214, EC 2.6.1.42). Catalysed by branched-chain amino acid aminotransferase: AYR52_11635.
- L-Isoleucine <=> (S)-3-Methyl-2-oxopentanoic acid. L-Isoleucine + 2-Oxoglutarate <=> (S)-3-Methyl-2-oxopentanoic acid + L-Glutamate (R02199, EC 2.6.1.42). Catalysed by branched-chain amino acid aminotransferase: AYR52_11635.

This pathway is Valine, leucine and isoleucine degradation - Loigolactobacillus backii.
KEGG pathway lbt00280
Class: Metabolism > Amino acid metabolism
